KBase model GCF_000327485.1: Reactions with no subsystem
Organism: Methanoregula formicica SMSP
146 reactions and 80 genes.

1. FACOAL160(ISO), EC 6.2.1.3
   ATP + CoA + fa6 → PPi + AMP + fa6coa  (cytosol)
   Genes: METFOR_RS10085 and METFOR_RS01140

2. DNA replication
   → DNA replication  (cytosol)
   Genes: METFOR_RS02670 and METFOR_RS03040 and gyrA [METFOR_RS10920] and METFOR_RS09380 and dnaG [METFOR_RS10390] and METFOR_RS10455 and METFOR_RS10925 and smc [METFOR_RS02665]

3. GramNegativeBiomass auto biomass
   35.5403 H2O + 40.1102 ATP + 0.00309647 NAD + 0.00309647 NADP + 0.00309647 CoA + 0.00309647 FAD + 0.00309647 Pyridoxal phosphate + 0.00309647 S-Adenosyl-L-methionine + 0.219088 L-Glutamate + 0.00309647 Heme + 0.00309647 Mn2+ + 0.50987 Glycine + 0.00309647 Zn2+ + 0.427934 L-Alanine + 0.135407 GTP + 0.285438 L-Lysine + 0.200831 L-Aspartate + 0.00309647 GSH + 0.00309647 Sulfate + 0.246697 L-Arginine + 0.0841036 CTP + 0.219088 L-Glutamine + 0.179456 L-Serine + 0.00309647 TPP + 0.00309647 Cu2+ + 0.127801 L-Methionine + 0.0908319 UTP + 0.00309647 Ca2+ + 0.0472019 L-Tryptophan + 0.154519 L-Phenylalanine + 0.120677 L-Tyrosine + 0.0761465 L-Cysteine + 0.00309647 Tetrahydrofolate + 0.00309647 Cl- + 0.375389 L-Leucine + 0.0143538 dATP + 0.00309647 Putrescine + 0.0792636 L-Histidine + 0.184355 L-Proline + 0.200831 L-Asparagine + 0.00309647 Co2+ + 0.352233 L-Valine + 0.211073 L-Threonine + 0.00309647 Calomide + 0.00309647 10-Formyltetrahydrofolate + 0.00309647 K+ + 0.00309647 Riboflavin + 0.0176859 dGTP + 0.00309647 Mg + 0.00309647 Spermidine + 0.241799 L-Isoleucine + 0.00309647 5-Methyltetrahydrofolate + 0.0176859 dCTP + 0.0143538 TTP + 0.00309647 Siroheme + 0.0250106 Bactoprenyl diphosphate + 0.00309647 Fe2+ + 0.00309647 fe3 + 0.00309647 ACP + 0.00309647 2-Demethylmenaquinone 8 + 0.0250106 core oligosaccharide lipid A + 0.00309647 Menaquinone 8 + 0.010648 phosphatidylethanolamine dioctadecanoyl + 0.010648 Phosphatidylglycerol dioctadecanoyl + 0.00309647 Ubiquinone-8 + 0.0250106 Peptidoglycan polymer (n subunits) + 0.010648 Diisoheptadecanoylphosphatidylethanolamine + 0.010648 Dianteisoheptadecanoylphosphatidylethanolamine + 0.010648 Diisoheptadecanoylphosphatidylglycerol + 0.010648 Dianteisoheptadecanoylphosphatidylglycerol + 0.010648 Stearoylcardiolipin (B. subtilis) + 0.010648 Isoheptadecanoylcardiolipin (B. subtilis) + 0.010648 Anteisoheptadecanoylcardiolipin (B. subtilis) + Protein biosynthesis + DNA replication + RNA transcription → 40 ADP + 39.9969 Phosphate + 0.484597 PPi + 40 H+ + 0.00309647 Dimethylbenzimidazole + 0.00309647 Cobinamide + Biomass + 0.00309647 apo-ACP + 0.0250106 Peptidoglycan polymer (n-1 subunits)  (cytosol)

4. Peptidoglycan subunit synthesis
   Undecaprenyl-diphospho-N-acetylmuramoyl--N-acetylglucosamine-L-ala-D-glu-meso-2-6-diaminopimeloyl-D-ala-D-ala + Peptidoglycan polymer (n-1 subunits) → Bactoprenyl diphosphate + Peptidoglycan polymer (n subunits)  (cytosol)

5. aminopeptidase, EC 3.4.13.18
   H2O + gly-asp-L ⇌ Glycine + L-Aspartate  (cytosol)
   Genes: map [METFOR_RS13195]

6. Gly-Phe aminopeptidase, EC 3.4.11.2
   H2O + Gly-Phe ⇌ Glycine + L-Phenylalanine  (cytosol)
   Genes: map [METFOR_RS13195]

7. aminopeptidase, EC 3.4.13.18
   H2O + L-alanylglycine ⇌ Glycine + L-Alanine  (cytosol)
   Genes: map [METFOR_RS13195]

8. Gly-Try aminopeptidase, EC 3.4.11.2
   H2O + Gly-Tyr ⇌ Glycine + L-Tyrosine  (cytosol)
   Genes: map [METFOR_RS13195]

9. aminopeptidase, EC 3.4.13.18
   H2O + Gly-Gln ⇌ Glycine + L-Glutamine  (cytosol)
   Genes: map [METFOR_RS13195]

10. Gly-Cys aminopeptidase, EC 3.4.11.2
   H2O + Gly-Cys ⇌ Glycine + L-Cysteine  (cytosol)
   Genes: map [METFOR_RS13195]

11. methionyl aminopeptidase
   H2O + gly-glu-L ⇌ L-Glutamate + Glycine  (cytosol)
   Genes: map [METFOR_RS13195]

12. methionyl aminopeptidase
   H2O + ala-L-glu-L ⇌ L-Glutamate + L-Alanine  (cytosol)
   Genes: map [METFOR_RS13195]

13. 4-Hydroxy-L-glutamate:2-oxoglutarate aminotransferase, EC 2.6.1.23
   2-Oxoglutarate + 4-Hydroxy-L-glutamate ⇌ L-Glutamate + 4-Hydroxy-2-oxoglutarate  (cytosol)
   Genes: METFOR_RS08045 and METFOR_RS00890 and METFOR_RS07140 and METFOR_RS00565
   KEGG R03266

14. rxn11174
   Pyruvate + L-Glutamate → 2-Oxoglutarate + D-Alanine  (cytosol)

15. menaquinone biosynthesis protein-related, EC 2.5.1.64, 4.1.1.71, 4.1.3.-
   2-Oxoglutarate + H+ + Isochorismate → CO2 + Pyruvate + SHCHC  (cytosol)

16. pyruvate ferredoxin oxidoreductase, EC 1.2.7.1
   CO2 + Acetyl-CoA + H+ + Reducedferredoxin ⇌ CoA + Pyruvate + Oxidizedferredoxin  (cytosol)
   Genes: (METFOR_RS12380 and METFOR_RS14195) or (METFOR_RS12395 and METFOR_RS14185) or (porA [METFOR_RS14190] and METFOR_RS12390) or (METFOR_RS14200 and porD [METFOR_RS12385])

17. 2-Acetolactate pyruvate-lyase (carboxylating), EC 2.2.1.6
   TPP + ALCTT ⇌ Pyruvate + 2-Hydroxyethyl-ThPP  (cytosol)
   Genes: ilvB [METFOR_RS08285] and ilvN [METFOR_RS08290]
   KEGG R03050

18. (S)-2-Aceto-2-hydroxybutanoate pyruvate-lyase (carboxylating), EC 2.2.1.6
   2-Oxobutyrate + 2-Hydroxyethyl-ThPP ⇌ TPP + 2-Aceto-2-hydroxybutanoate  (cytosol)
   Genes: ilvB [METFOR_RS08285] and ilvN [METFOR_RS08290]
   KEGG R04673

19. methionyl aminopeptidase
   H2O + ala-L-Thr-L ⇌ L-Alanine + L-Threonine  (cytosol)
   Genes: map [METFOR_RS13195]

20. aminopeptidase, EC 3.4.13.18
   H2O + Ala-Gln ⇌ L-Alanine + L-Glutamine  (cytosol)
   Genes: map [METFOR_RS13195]

21. aminopeptidase, EC 3.4.13.18
   H2O + ala-L-asp-L ⇌ L-Alanine + L-Aspartate  (cytosol)
   Genes: map [METFOR_RS13195]

22. aminopeptidase, EC 3.4.13.18
   H2O + Ala-His ⇌ L-Alanine + L-Histidine  (cytosol)
   Genes: map [METFOR_RS13195]

23. methionyl aminopeptidase
   H2O + H+ + met-L-ala-L ⇌ L-Alanine + L-Methionine  (cytosol)
   Genes: map [METFOR_RS13195]

24. aminopeptidase, EC 3.4.13.18
   H2O + Gly-Met ⇌ Glycine + L-Methionine  (cytosol)
   Genes: map [METFOR_RS13195]

25. Gly-Leu aminopeptidase, EC 3.4.11.2
   H2O + Gly-Leu ⇌ Glycine + L-Leucine  (cytosol)
   Genes: map [METFOR_RS13195]

26. methionyl aminopeptidase
   H2O + gly-asn-L ⇌ Glycine + L-Asparagine  (cytosol)
   Genes: map [METFOR_RS13195]

27. isohexadecanoyl-phosphatidate cytidylyltransferase, EC 2.7.7.41
   CTP + 1,2-diisohexadecanoyl-sn-glycerol 3-phosphate ⇌ PPi + H+ + CDP-1,2-diisohexadecanoylglycerol  (cytosol)
   Genes: METFOR_RS10365

28. isohexadecanoyl-CDPdiacylglycerol:sn-glycerol-3-phosphate 3-phosphatidyltransferase, EC 2.7.8.5
   Glycerol-3-phosphate + CDP-1,2-diisohexadecanoylglycerol ⇌ CMP + Diisohexadecanoylphosphatidylglycerophosphate  (cytosol)
   Genes: METFOR_RS11155 and METFOR_RS03550

29. 8-methyl-3-oxo-nonanoyl-ACP:NADP+ oxidoreductase, EC 1.1.1.0
   NADPH + H+ + 8-methyl-3-oxo-nonanoyl-ACP ⇌ NADP + 8-methyl-3-hydroxy-nonanoyl-ACP  (cytosol)
   Genes: METFOR_RS09550

30. 2-Acetolactate carboxy-lyase, EC 4.1.1.5
   H+ + ALCTT → CO2 + ACTN  (cytosol)
   Genes: budA [METFOR_RS14150]
   KEGG R02947

31. NAD kinase (dTTP), EC 2.7.1.23
   NAD + TTP ⇌ NADP + H+ + dTDP  (cytosol)
   Genes: METFOR_RS07420

32. methionyl aminopeptidase
   H2O + gly-pro-L → Glycine + L-Proline  (cytosol)
   Genes: map [METFOR_RS13195]

33. FACOAL150(anteiso), EC 6.2.1.3
   ATP + CoA + fa4 → PPi + AMP + fa4coa  (cytosol)
   Genes: METFOR_RS10085 and METFOR_RS01140

34. 3-Hydroxyoctodecanoyl-ACP:NADP+ oxidoreductase, EC 1.1.1.0
   NADPH + H+ + 3-Oxooctodecanoyl-ACP ⇌ NADP + 3-Hydroxyoctodecanoyl-ACP  (cytosol)
   Genes: METFOR_RS09550

35. isotetradecanoyl-phosphatidate cytidylyltransferase, EC 2.7.7.41
   CTP + 1,2-diisotetradecanoyl-sn-glycerol 3-phosphate ⇌ PPi + H+ + CDP-1,2-diisotetradecanoylglycerol  (cytosol)
   Genes: METFOR_RS10365

36. isotetradecanoyl-CDPdiacylglycerol:sn-glycerol-3-phosphate 3-phosphatidyltransferase, EC 2.7.8.5
   Glycerol-3-phosphate + CDP-1,2-diisotetradecanoylglycerol ⇌ CMP + Diisotetradecanoylphosphatidylglycerophosphate  (cytosol)
   Genes: METFOR_RS11155 and METFOR_RS03550

37. NCAIR synthetase and NCAIR mutase
   ATP + H2CO3 + AIR → ADP + Phosphate + H+ + 5'-Phosphoribosyl-4-carboxy-5-aminoimidazole  (cytosol)
   Genes: METFOR_RS00585

38. 4-methyl-3-oxo-pentanoyl-ACP:NADP+ oxidoreductase, EC 1.1.1.0
   NADPH + H+ + 4-methyl-3-oxo-pentanoyl-ACP ⇌ NADP + 4-methyl-3-hydroxy-pentanoyl-ACP  (cytosol)
   Genes: METFOR_RS09550

39. 10-methyl-3-oxo-undecanoyl-ACP:NADP+ oxidoreductase, EC 1.1.1.0
   NADPH + H+ + 10-methyl-3-oxo-undecanoyl-ACP ⇌ NADP + 10-methyl-3-hydroxy-undecanoyl-ACP  (cytosol)
   Genes: METFOR_RS09550

40. 4-amino-5-hydroxymethyl-2-methylpyrimidine synthetase
   H2O + AIR ⇌ 0.5 O2 + Phosphate + H+ + Glycolaldehyde + Toxopyrimidine  (cytosol)
   Genes: METFOR_RS00650 and thiC [METFOR_RS07980] and thiC [METFOR_RS05565] and thiC [METFOR_RS00660]

41. Ethanolamine:oxygen oxidoreductase (deaminating), EC 1.4.3.8
   NH3 + H2O2 + Glycolaldehyde → H2O + O2 + Aminoethanol  (cytosol)
   KEGG R01469

42. RNA transcription
   → RNA transcription  (cytosol)
   Genes: METFOR_RS12115 and METFOR_RS00130 and METFOR_RS02625

43. aldehyde dehydrogenase (aminoacetaldehyde, NAD)
   H2O + NAD + Aminoacetaldehyde → NADH + Glycine + 2 H+  (cytosol)
   Genes: METFOR_RS08200 and METFOR_RS01980

44. aminopeptidase, EC 3.4.13.18
   H2O + Ala-Leu → L-Alanine + L-Leucine  (cytosol)
   Genes: map [METFOR_RS13195]

45. FACOAL170(anteiso), EC 6.2.1.3
   ATP + CoA + fa12 → PPi + AMP + fa12coa  (cytosol)
   Genes: METFOR_RS10085 and METFOR_RS01140

46. anteisoheptadecanoyl-glycerol-3-phosphate O-acyltransferase, EC 2.3.1.15
   Glycerol-3-phosphate + fa12coa → CoA + 1-anteisoheptadecanoyl-sn-glycerol 3-phosphate  (cytosol)

47. anteisoheptadecanoyl-1-acylglycerol-3-phosphate O-acyltransferase, EC 2.3.1.51
   fa12coa + 1-anteisoheptadecanoyl-sn-glycerol 3-phosphate → CoA + H+ + 1,2-dianteisoheptadecanoyl-sn-glycerol 3-phosphate  (cytosol)

48. anteisoheptadecanoyl-phosphatidate cytidylyltransferase, EC 2.7.7.41
   CTP + 1,2-dianteisoheptadecanoyl-sn-glycerol 3-phosphate ⇌ PPi + H+ + CDP-1,2-dianteisoheptadecanoylglycerol  (cytosol)
   Genes: METFOR_RS10365

49. anteisoheptadecanoyl-CDPdiacylglycerol:sn-glycerol-3-phosphate 3-phosphatidyltransferase, EC 2.7.8.5
   Glycerol-3-phosphate + CDP-1,2-dianteisoheptadecanoylglycerol ⇌ CMP + Dianteisoheptadecanoylphosphatidylglycerophosphate  (cytosol)
   Genes: METFOR_RS11155 and METFOR_RS03550

50. anteisoheptadecanoyl-Phosphatidylglycerophosphate phosphohydrolase, EC 3.1.3.27
   H2O + Dianteisoheptadecanoylphosphatidylglycerophosphate → Phosphate + H+ + Dianteisoheptadecanoylphosphatidylglycerol  (cytosol)

51. anteisoheptadecanoyl-cardiolipin synthase
   2 Dianteisoheptadecanoylphosphatidylglycerol → Glycerol + Anteisoheptadecanoylcardiolipin (B. subtilis)  (cytosol)

52. anteisoheptadecanoyl-CDPdiacylglycerol-serine O-phosphatidyltransferase, EC 2.7.8.8
   L-Serine + CDP-1,2-dianteisoheptadecanoylglycerol → CMP + 2 H+ + Dianteisoheptadecanoylphosphatidylserine  (cytosol)

53. anteisoheptadecanoyl-phosphatidylserine decarboxylase, EC 4.1.1.65
   2 H+ + Dianteisoheptadecanoylphosphatidylserine → CO2 + Dianteisoheptadecanoylphosphatidylethanolamine  (cytosol)

54. Protein biosynthesis
   → Protein biosynthesis  (cytosol)
   Genes: lysS [METFOR_RS01650] and serS [METFOR_RS08490] and gatC [METFOR_RS10440] and gatA [METFOR_RS10445] and metG [METFOR_RS06280] and METFOR_RS05215 and leuS [METFOR_RS05185] and aspS [METFOR_RS01160] and METFOR_RS10480 and METFOR_RS06335 and METFOR_RS02505 and METFOR_RS12445 and pheS [METFOR_RS12440] and gatB [METFOR_RS10450] and argS [METFOR_RS13860] and alaS [METFOR_RS09990] and cysS [METFOR_RS12040] and pheT [METFOR_RS12435] and hisS [METFOR_RS06400] and METFOR_RS00930 and ileS [METFOR_RS01975]

55. 14-methyl-3-oxo-pentadecanoyl-ACP:NADP+ oxidoreductase, EC 1.1.1.0
   NADPH + H+ + 14-methyl-3-oxo-pentadecanoyl-ACP ⇌ NADP + 14-methyl-3-hydroxy-pentadecanoyl-ACP  (cytosol)
   Genes: METFOR_RS09550

56. anteisopentadecanoyl-phosphatidate cytidylyltransferase, EC 2.7.7.41
   CTP + 1,2-dianteisopentadecanoyl-sn-glycerol 3-phosphate ⇌ PPi + H+ + CDP-1,2-dianteisopentadecanoylglycerol  (cytosol)
   Genes: METFOR_RS10365

57. anteisopentadecanoyl-CDPdiacylglycerol:sn-glycerol-3-phosphate 3-phosphatidyltransferase, EC 2.7.8.5
   Glycerol-3-phosphate + CDP-1,2-dianteisopentadecanoylglycerol ⇌ CMP + Dianteisopentadecanoylphosphatidylglycerophosphate  (cytosol)
   Genes: METFOR_RS11155 and METFOR_RS03550

58. 2-Acetolactate methylmutase, EC 5.4.99.3
   ALCTT ⇌ 2-Oxo-3-hydroxyisovalerate  (cytosol)
   Genes: ilvC [METFOR_RS13225]
   KEGG R03052

59. rxn04132
   H2O + 5-Hydroxyisourate → CO2 + H+ + (R)-Allantoin  (cytosol)
   KEGG R06063

60. FACOAL140(ISO), EC 6.2.1.3
   ATP + CoA + fa1 → PPi + AMP + fa1coa  (cytosol)
   Genes: METFOR_RS10085 and METFOR_RS01140

61. malonate carboxy-lyase (biotin-independent/biotin-dependent), EC 4.1.1.88, 4.1.1.89
   H+ + Malonate → CO2 + Acetate  (cytosol)
   Genes: METFOR_RS08605
   KEGG R09483

62. Glycerone phosphate phosphohydrolase (alkaline optimum), EC 3.1.3.1, 3.1.3.2
   H2O + Glycerone-phosphate → Phosphate + Glycerone  (cytosol)
   Genes: METFOR_RS07865
   KEGG R01010

63. FACOAL170(ISO), EC 6.2.1.3
   ATP + CoA + fa11 → PPi + AMP + fa11coa  (cytosol)
   Genes: METFOR_RS10085 and METFOR_RS01140

64. isoheptadecanoyl-glycerol-3-phosphate O-acyltransferase, EC 2.3.1.15
   Glycerol-3-phosphate + fa11coa → CoA + 1-isoheptadecanoyl-sn-glycerol 3-phosphate  (cytosol)

65. isoheptadecanoyl-1-acylglycerol-3-phosphate O-acyltransferase, EC 2.3.1.51
   fa11coa + 1-isoheptadecanoyl-sn-glycerol 3-phosphate → CoA + H+ + 1,2-diisoheptadecanoyl-sn-glycerol 3-phosphate  (cytosol)

66. isoheptadecanoyl-phosphatidate cytidylyltransferase, EC 2.7.7.41
   CTP + 1,2-diisoheptadecanoyl-sn-glycerol 3-phosphate ⇌ PPi + H+ + CDP-1,2-diisoheptadecanoylglycerol  (cytosol)
   Genes: METFOR_RS10365

67. isoheptadecanoyl-CDPdiacylglycerol:sn-glycerol-3-phosphate 3-phosphatidyltransferase, EC 2.7.8.5
   Glycerol-3-phosphate + CDP-1,2-diisoheptadecanoylglycerol ⇌ CMP + Diisoheptadecanoylphosphatidylglycerophosphate  (cytosol)
   Genes: METFOR_RS11155 and METFOR_RS03550

68. isoheptadecanoyl-Phosphatidylglycerophosphate phosphohydrolase, EC 3.1.3.27
   H2O + Diisoheptadecanoylphosphatidylglycerophosphate → Phosphate + H+ + Diisoheptadecanoylphosphatidylglycerol  (cytosol)

69. isoheptadecanoyl-cardiolipin synthase
   2 Diisoheptadecanoylphosphatidylglycerol → Glycerol + Isoheptadecanoylcardiolipin (B. subtilis)  (cytosol)

70. isoheptadecanoyl-CDPdiacylglycerol-serine O-phosphatidyltransferase, EC 2.7.8.8
   L-Serine + CDP-1,2-diisoheptadecanoylglycerol → CMP + 2 H+ + Diisoheptadecanoylphosphatidylserine  (cytosol)

71. isoheptadecanoyl-phosphatidylserine decarboxylase, EC 4.1.1.65
   2 H+ + Diisoheptadecanoylphosphatidylserine → CO2 + Diisoheptadecanoylphosphatidylethanolamine  (cytosol)

72. D-glucose-6-phosphate aldose-ketose-isomerase, EC 5.3.1.9
   D-glucose-6-phosphate ⇌ D-fructose-6-phosphate  (cytosol)
   Genes: METFOR_RS01670
   KEGG R00771

73. FACOAL150(ISO), EC 6.2.1.3
   ATP + CoA + fa3 → PPi + AMP + fa3coa  (cytosol)
   Genes: METFOR_RS10085 and METFOR_RS01140

74. isopentadecanoyl-phosphatidate cytidylyltransferase, EC 2.7.7.41
   CTP + 1,2-diisopentadecanoyl-sn-glycerol 3-phosphate ⇌ PPi + H+ + CDP-1,2-diisopentadecanoylglycerol  (cytosol)
   Genes: METFOR_RS10365

75. isopentadecanoyl-CDPdiacylglycerol:sn-glycerol-3-phosphate 3-phosphatidyltransferase, EC 2.7.8.5
   Glycerol-3-phosphate + CDP-1,2-diisopentadecanoylglycerol ⇌ CMP + Diisopentadecanoylphosphatidylglycerophosphate  (cytosol)
   Genes: METFOR_RS11155 and METFOR_RS03550

76. Dihydrolipoamide:NAD+ oxidoreductase, EC 1.8.1.4
   NAD + Dihydrolipoamide ⇌ NADH + H+ + Lipoamide  (cytosol)
   Genes: METFOR_RS01655
   KEGG R01698

77. Formylmethanofuran:(NAD) oxidoreductase, EC 1.2.99.5
   H2O + NAD + Formylmethanofuran → NADH + CO2 + Methanofuran  (cytosol)
   Genes: (METFOR_RS03195 and METFOR_RS03210) or (METFOR_RS03310 and METFOR_RS03440 and METFOR_RS03205 and METFOR_RS03315 and METFOR_RS03305 and METFOR_RS03435 and METFOR_RS03200 and METFOR_RS03445) or (METFOR_RS03300 and METFOR_RS03450)

78. 6-methyl-3-oxo-heptanoyl-ACP:NADP+ oxidoreductase, EC 1.1.1.0
   NADPH + H+ + 6-methyl-3-oxo-heptanoyl-ACP ⇌ NADP + 6-methyl-3-hydroxy-heptanoyl-ACP  (cytosol)
   Genes: METFOR_RS09550

79. rxn04133
   H2O + 5-Hydroxyisourate → CO2 + H+ + Allantoin  (cytosol)
   KEGG R06064

80. 12-methyl-3-oxo-tridecanoyl-ACP:NADP+ oxidoreductase, EC 1.1.1.0
   NADPH + H+ + 12-methyl-3-oxo-tridecanoyl-ACP ⇌ NADP + 12-methyl-3-hydroxy-tridecanoyl-ACP  (cytosol)
   Genes: METFOR_RS09550

81. 2-octaprenyl-6-methoxyphenol hydroxylase
   O2 + 2-Octaprenyl-6-methoxyphenol → H2O + 2-Octaprenyl-6-methoxy-1,4-benzoquinone  (cytosol)

82. 4-hydroxy-benzyl-alcohol dehydrogenase
   NAD + 4-Hydroxy-benzylalcohol → NADH + H+ + p-Hydroxybenzaldehyde  (cytosol)

83. stearoyl-cardiolipin synthase
   2 Phosphatidylglycerol dioctadecanoyl → Glycerol + Stearoylcardiolipin (B. subtilis)  (cytosol)

84. (3R)-3-Hydroxypalmitoyl-[acyl-carrier-protein] hydro-lyase
   H2O + Tetradecenoyl-ACP → HMA  (cytosol)

85. rxn12008, EC 2.5.1.-
   Isopentenyldiphosphate + all-trans-Heptaprenyl diphosphate → PPi + H+ + Farnesylfarnesylgeraniol  (cytosol)
   KEGG R05611

86. coproporphyrinogen oxidase
   2 O2 + 2 H+ + CoproporphyrinogenIII → 2 CO2 + 2 H2O2 + ProtoporphyrinogenIX  (cytosol)

87. 2-octaprenylphenol hydroxylase
   O2 + 2 2-Octaprenylphenol → 2 2-Octaprenyl-6-hydroxyphenol  (cytosol)

88. 2-dehydropantoate formaldehyde-lyase (3-methyl-2-oxobutanoate-forming), EC 2.1.2.11, 4.1.2.12
   Formaldehyde + 3-Methyl-2-oxobutanoate → 2-Dehydropantoate  (cytosol)
   KEGG R01216

89. Methyltransferase, EC 2.1.1.-
   S-Adenosyl-L-methionine + Tetrahydropteroyltri-L-glutamate → S-Adenosyl-homocysteine + H+ + 5-Methyltetrahydropteroyltri-L-glutamate  (cytosol)
   Genes: METFOR_RS01155

90. rxn12060
   2 S-Adenosyl-homocysteine + 2 H+ + Theophylline → 2 S-Adenosyl-L-methionine + XAN  (cytosol)
   KEGG R08410

91. Spermidine synthase
   S-Adenosyl-L-methionine + Putrescine → CO2 + 5-Methylthioadenosine + Spermidine  (cytosol)

92. S-Adenosyl-L-methionine hydrolase, EC 3.3.1.2
   H+ + 5-Methylthioadenosine + L-Homoserine → H2O + S-Adenosyl-L-methionine  (cytosol)
   KEGG R00175

93. 13-methyl-3-oxo-tetra-decanoyl-ACP:NADP+ oxidoreductase, EC 1.1.1.0
   NADPH + H+ + 13-methyl-3-oxo-tetra-decanoyl-ACP ⇌ NADP + 13-methyl-3-hydroxy-tetra-decanoyl-ACP  (cytosol)
   Genes: METFOR_RS09550

94. 13-methyl-3-hydroxy-tetra-decanoyl-ACP hydro-lyase, EC 4.2.1.0
   13-methyl-3-hydroxy-tetra-decanoyl-ACP → H2O + 13-methyl-trans-tetra-dec-2-enoyl-ACP  (cytosol)

95. 13-methyl-trans-tetra-dec-2-enoyl-ACP:NAD+ oxidoreductase (A-specific), EC 1.3.1.0
   NADH + H+ + 13-methyl-trans-tetra-dec-2-enoyl-ACP → NAD + 13-methyl-tetra-decanoyl-ACP  (cytosol)

96. 13-methyl-tetra-decanoyl-ACP:malonyl-[acyl-carrier-protein] C-acyltransferase (decarboxylating), EC 2.3.1.0
   Malonyl-acyl-carrierprotein- + 13-methyl-tetra-decanoyl-ACP → CO2 + ACP + 15-methyl-3-oxo-hexa-decanoyl-ACP  (cytosol)

97. 2-methylbutanoyl-CoA:[acyl-carrier-protein] transferase, EC 2.3.1.0
   2-Methylbutyryl-CoA + ACP → CoA + H+ + 2-methylbutyryl-ACP  (cytosol)

98. 4-methyl-3-oxo-hexanoyl-ACP:malonyl-[acyl-carrier-protein] C-acyltransferase (decarboxylating), EC 2.3.1.0
   Malonyl-acyl-carrierprotein- + 2-methylbutyryl-ACP → CO2 + ACP + 4-methyl-3-oxo-hexanoyl-ACP  (cytosol)

99. 3-methylbutanoyl-CoA:[acyl-carrier-protein] transferase, EC 2.3.1.0
   Isovaleryl-CoA + ACP → CoA + H+ + isovaleryl-ACP  (cytosol)

100. 3-methylbutanoyl-ACP:malonyl-[acyl-carrier-protein] C-acyltransferase (decarboxylating), EC 2.3.1.0
   Malonyl-acyl-carrierprotein- + isovaleryl-ACP → CO2 + ACP + 5-methyl-3-oxo-hexanoyl-ACP  (cytosol)

101. 5-methyl-3-oxo-hexanoyl-ACP:NADP+ oxidoreductase, EC 1.1.1.0
   NADPH + H+ + 5-methyl-3-oxo-hexanoyl-ACP ⇌ NADP + 5-methyl-3-hydroxy-hexanoyl-ACP  (cytosol)
   Genes: METFOR_RS09550

102. 5-methyl-3-hydroxy-hexanoyl-ACP hydro-lyase, EC 4.2.1.0
   5-methyl-3-hydroxy-hexanoyl-ACP → H2O + 5-methyl-trans-hex-2-enoyl-ACP  (cytosol)

103. 5-methyl-trans-hex-2-enoyl-ACP:NADP+ oxidoreductase (A-specific), EC 1.3.1.0
   NADPH + H+ + 5-methyl-trans-hex-2-enoyl-ACP → NADP + 5-methyl-hexanoyl-ACP  (cytosol)

104. 5-methyl-hexanoyl-ACP:malonyl-[acyl-carrier-protein] C-acyltransferase (decarboxylating), EC 2.3.1.0
   Malonyl-acyl-carrierprotein- + 5-methyl-hexanoyl-ACP → CO2 + ACP + 7-methyl-3-oxo-octanoyl-ACP  (cytosol)

105. 7-methyl-3-oxo-octanoyl-ACP:NADP+ oxidoreductase, EC 1.1.1.0
   NADPH + H+ + 7-methyl-3-oxo-octanoyl-ACP ⇌ NADP + 7-methyl-3-hydroxy-octanoyl-ACP  (cytosol)
   Genes: METFOR_RS09550

106. 7-methyl-3-hydroxy-octanoyl-ACP hydro-lyase, EC 4.2.1.0
   7-methyl-3-hydroxy-octanoyl-ACP → H2O + 7-methyl-trans-oct-2-enoyl-ACP  (cytosol)

107. 7-methyl-trans-oct-2-enoyl-ACP:NADP+ oxidoreductase (A-specific), EC 1.3.1.0
   NADPH + H+ + 7-methyl-trans-oct-2-enoyl-ACP → NADP + 7-methyl-octanoyl-ACP  (cytosol)

108. 7-methyl-octanoyl-ACP:malonyl-[acyl-carrier-protein] C-acyltransferase (decarboxylating), EC 2.3.1.0
   Malonyl-acyl-carrierprotein- + 7-methyl-octanoyl-ACP → CO2 + ACP + 9-methyl-3-oxo-decanoyl-ACP  (cytosol)

109. 9-methyl-3-oxo-decanoyl-ACP:NADP+ oxidoreductase, EC 1.1.1.0
   NADPH + H+ + 9-methyl-3-oxo-decanoyl-ACP ⇌ NADP + 9-methyl-3-hydroxy-decanoyl-ACP  (cytosol)
   Genes: METFOR_RS09550

110. 9-methyl-3-hydroxy-decanoyl-ACP hydro-lyase, EC 4.2.1.0
   9-methyl-3-hydroxy-decanoyl-ACP → H2O + 9-methyl-trans-dec-2-enoyl-ACP  (cytosol)

111. 9-methyl-trans-dec-2-enoyl-ACP:NAD+ oxidoreductase (A-specific), EC 1.3.1.0
   NADH + H+ + 9-methyl-trans-dec-2-enoyl-ACP → NAD + 9-methyl-decanoyl-ACP  (cytosol)

112. 9-methyl-decanoyl-ACP:malonyl-[acyl-carrier-protein] C-acyltransferase (decarboxylating), EC 2.3.1.0
   Malonyl-acyl-carrierprotein- + 9-methyl-decanoyl-ACP → CO2 + ACP + 11-methyl-3-oxo-dodecanoyl-ACP  (cytosol)

113. 11-methyl-3-oxo-dodecanoyl-ACP:NADP+ oxidoreductase, EC 1.1.1.0
   NADPH + H+ + 11-methyl-3-oxo-dodecanoyl-ACP ⇌ NADP + 11-methyl-3-hydroxy-dodecanoyl-ACP  (cytosol)
   Genes: METFOR_RS09550

114. 11-methyl-3-hydroxy-dodecanoyl-ACP hydro-lyase, EC 4.2.1.0
   11-methyl-3-hydroxy-dodecanoyl-ACP → H2O + 11-methyl-trans-dodec-2-enoyl-ACP  (cytosol)

115. 11-methyl-trans-dodec-2-enoyl-ACP:NAD+ oxidoreductase (A-specific), EC 1.3.1.0
   NADH + H+ + 11-methyl-trans-dodec-2-enoyl-ACP → NAD + 11-methyl-dodecanoyl-ACP  (cytosol)

116. 11-methyl-dodecanoyl-ACP:malonyl-[acyl-carrier-protein] C-acyltransferase (decarboxylating), EC 2.3.1.0
   Malonyl-acyl-carrierprotein- + 11-methyl-dodecanoyl-ACP → CO2 + ACP + 13-methyl-3-oxo-tetra-decanoyl-ACP  (cytosol)

117. 4-methyl-3-oxo-hexanoyl-ACP:NADP+ oxidoreductase, EC 1.1.1.0
   NADPH + H+ + 4-methyl-3-oxo-hexanoyl-ACP ⇌ NADP + 4-methyl-3-hydroxy-hexanoyl-ACP  (cytosol)
   Genes: METFOR_RS09550

118. 4-methyl-3-hydroxy-hexanoyl-ACP hydro-lyase, EC 4.2.1.0
   4-methyl-3-hydroxy-hexanoyl-ACP → H2O + 4-methyl-trans-hex-2-enoyl-ACP  (cytosol)

119. 4-methyl-trans-hex-2-enoyl-ACP:NADP+ oxidoreductase (A-specific), EC 1.3.1.0
   NADPH + H+ + 4-methyl-trans-hex-2-enoyl-ACP → NADP + 4-methyl-hexanoyl-ACP  (cytosol)

120. 4-methyl-hexanoyl-ACP:malonyl-[acyl-carrier-protein] C-acyltransferase (decarboxylating), EC 2.3.1.0
   Malonyl-acyl-carrierprotein- + 4-methyl-hexanoyl-ACP → CO2 + ACP + 6-methyl-3-oxo-octanoyl-ACP  (cytosol)

121. 6-methyl-3-oxo-octanoyl-ACP:NADP+ oxidoreductase, EC 1.1.1.0
   NADPH + H+ + 6-methyl-3-oxo-octanoyl-ACP ⇌ NADP + 6-methyl-3-hydroxy-octanoyl-ACP  (cytosol)
   Genes: METFOR_RS09550

122. 6-methyl-3-hydroxy-octanoyl-ACP hydro-lyase, EC 4.2.1.0
   6-methyl-3-hydroxy-octanoyl-ACP → H2O + 6-methyl-trans-oct-2-enoyl-ACP  (cytosol)

123. 6-methyl-trans-oct-2-enoyl-ACP:NAD+ oxidoreductase (A-specific), EC 1.3.1.0
   NADH + H+ + 6-methyl-trans-oct-2-enoyl-ACP → NAD + 6-methyl-octanoyl-ACP  (cytosol)

124. 6-methyl-octanoyl-ACP:malonyl-[acyl-carrier-protein] C-acyltransferase (decarboxylating), EC 2.3.1.0
   Malonyl-acyl-carrierprotein- + 6-methyl-octanoyl-ACP → CO2 + ACP + 8-methyl-3-oxo-decanoyl-ACP  (cytosol)

125. 8-methyl-3-oxo-decanoyl-ACP:NADP+ oxidoreductase, EC 1.1.1.0
   NADPH + H+ + 8-methyl-3-oxo-decanoyl-ACP ⇌ NADP + 8-methyl-3-hydroxy-decanoyl-ACP  (cytosol)
   Genes: METFOR_RS09550

126. 8-methyl-3-hydroxy-decanoyl-ACP hydro-lyase, EC 4.2.1.0
   8-methyl-3-hydroxy-decanoyl-ACP → H2O + 8-methyl-trans-dec-2-enoyl-ACP  (cytosol)

127. 8-methyl-trans-dec-2-enoyl-ACP:NAD+ oxidoreductase (A-specific), EC 1.3.1.0
   NADH + H+ + 8-methyl-trans-dec-2-enoyl-ACP → NAD + 8-methyl-decanoyl-ACP  (cytosol)

128. 8-methyl-decanoyl-ACP:malonyl-[acyl-carrier-protein] C-acyltransferase (decarboxylating), EC 2.3.1.0
   Malonyl-acyl-carrierprotein- + 8-methyl-decanoyl-ACP → CO2 + ACP + 10-methyl-3-oxo-dodecanoyl-ACP  (cytosol)

129. 10-methyl-3-oxo-dodecanoyl-ACP:NADP+ oxidoreductase, EC 1.1.1.0
   NADPH + H+ + 10-methyl-3-oxo-dodecanoyl-ACP ⇌ NADP + 10-methyl-3-hydroxy-dodecanoyl-ACP  (cytosol)
   Genes: METFOR_RS09550

130. 10-methyl-3-hydroxy-dodecanoyl-ACP hydro-lyase, EC 4.2.1.0
   10-methyl-3-hydroxy-dodecanoyl-ACP → H2O + 10-methyl-trans-dodec-2-enoyl-ACP  (cytosol)

131. 10-methyl-trans-dodec-2-enoyl-ACP:NADP+ oxidoreductase (A-specific), EC 1.3.1.0
   NADPH + H+ + 10-methyl-trans-dodec-2-enoyl-ACP → NADP + 10-methyl-dodecanoyl-ACP  (cytosol)

132. 10-methyl-dodecanoyl-ACP:malonyl-[acyl-carrier-protein] C-acyltransferase (decarboxylating), EC 2.3.1.0
   Malonyl-acyl-carrierprotein- + 10-methyl-dodecanoyl-ACP → CO2 + ACP + 12-methyl-3-oxo-tetra-decanoyl-ACP  (cytosol)

133. 12-methyl-3-oxo-tetra-decanoyl-ACP:NADP+ oxidoreductase, EC 1.1.1.0
   NADPH + H+ + 12-methyl-3-oxo-tetra-decanoyl-ACP ⇌ NADP + 12-methyl-3-hydroxy-tetra-decanoyl-ACP  (cytosol)
   Genes: METFOR_RS09550

134. 12-methyl-3-hydroxy-tetra-decanoyl-ACP hydro-lyase, EC 4.2.1.0
   12-methyl-3-hydroxy-tetra-decanoyl-ACP → H2O + 12-methyl-trans-tetra-dec-2-enoyl-ACP  (cytosol)

135. 12-methyl-trans-tetra-dec-2-enoyl-ACP:NAD+ oxidoreductase (A-specific), EC 1.3.1.0
   NADH + H+ + 12-methyl-trans-tetra-dec-2-enoyl-ACP → NAD + 12-methyl-tetra-decanoyl-ACP  (cytosol)

136. 12-methyl-tetra-decanoyl-ACP:malonyl-[acyl-carrier-protein] C-acyltransferase (decarboxylating), EC 2.3.1.0
   Malonyl-acyl-carrierprotein- + 12-methyl-tetra-decanoyl-ACP → CO2 + ACP + 14-methyl-3-oxo-hexa-decanoyl-ACP  (cytosol)

137. 14-methyl-3-oxo-hexa-decanoyl-ACP:NADP+ oxidoreductase, EC 1.1.1.0
   NADPH + H+ + 14-methyl-3-oxo-hexa-decanoyl-ACP ⇌ NADP + 14-methyl-3-hydroxy-hexa-decanoyl-ACP  (cytosol)
   Genes: METFOR_RS09550

138. 14-methyl-3-hydroxy-hexa-decanoyl-ACP hydro-lyase, EC 4.2.1.0
   14-methyl-3-hydroxy-hexa-decanoyl-ACP → H2O + 14-methyl-trans-hexa-dec-2-enoyl-ACP  (cytosol)

139. 14-methyl-trans-hexa-dec-2-enoyl-ACP:NADP+ oxidoreductase (A-specific), EC 1.3.1.0
   NADPH + H+ + 14-methyl-trans-hexa-dec-2-enoyl-ACP → NADP + 14-methyl-hexa-decanoyl-ACP  (cytosol)

140. 14-methyl-hexa-decanoyl-ACP:[acyl-carrier-protein] transferase, EC 2.3.1.0
   CoA + 2 H+ + 14-methyl-hexa-decanoyl-ACP → fa12coa + ACP  (cytosol)

141. 15-methyl-3-oxo-hexa-decanoyl-ACP:NADP+ oxidoreductase, EC 1.1.1.0
   NADPH + H+ + 15-methyl-3-oxo-hexa-decanoyl-ACP ⇌ NADP + 15-methyl-3-hydroxy-hexa-decanoyl-ACP  (cytosol)
   Genes: METFOR_RS09550

142. 15-methyl-3-hydroxy-hexa-decanoyl-ACP hydro-lyase, EC 4.2.1.0
   15-methyl-3-hydroxy-hexa-decanoyl-ACP → H2O + 15-methyl-trans-hexa-dec-2-enoyl-ACP  (cytosol)

143. 15-methyl-trans-hexa-dec-2-enoyl-ACP:NADP+ oxidoreductase (A-specific), EC 1.3.1.0
   NADPH + H+ + 15-methyl-trans-hexa-dec-2-enoyl-ACP → NADP + 15-methyl-hexa-decanoyl-ACP  (cytosol)

144. 15-methyl-hexa-decanoyl-ACP:[acyl-carrier-protein] transferase, EC 2.3.1.0
   CoA + 2 H+ + 15-methyl-hexa-decanoyl-ACP → fa11coa + ACP  (cytosol)

145. peptide-methionine:thioredoxin-disulfide S-oxidoreductase, EC 1.8.4.12
   H2O + trdox + Peptide-L-methionine ⇌ trdrd + Peptide-L-methionine (R)-S-oxide  (cytosol)
   Genes: msrB [METFOR_RS12620]
   KEGG R07607

146. hydrogen peroxide reductase (thioredoxin), EC 1.11.1.-
   H2O2 + trdrd → 2 H2O + trdox  (cytosol)
   Genes: trxA [METFOR_RS06605]

Genes: METFOR_RS10085, METFOR_RS01140, METFOR_RS02670, METFOR_RS03040, gyrA, METFOR_RS09380, dnaG, METFOR_RS10455, METFOR_RS10925, smc, map, METFOR_RS11155, METFOR_RS03550, METFOR_RS10365, METFOR_RS01155, METFOR_RS09550, budA, METFOR_RS07420, METFOR_RS12380, METFOR_RS14195, METFOR_RS12395, METFOR_RS14185, porA, METFOR_RS12390, METFOR_RS14200, porD, METFOR_RS00585, METFOR_RS00650, thiC, METFOR_RS12115, METFOR_RS00130, METFOR_RS02625, METFOR_RS08200, METFOR_RS01980, lysS, serS, gatC, gatA, metG, METFOR_RS05215, leuS, aspS, METFOR_RS10480, METFOR_RS06335, METFOR_RS02505, METFOR_RS12445, pheS, gatB, argS, alaS, cysS, pheT, hisS, METFOR_RS00930, ileS, METFOR_RS08045, METFOR_RS00890, METFOR_RS07140, METFOR_RS00565, ilvC, METFOR_RS08605, msrB, METFOR_RS07865, METFOR_RS01670, METFOR_RS01655, ilvB, ilvN, METFOR_RS03195, METFOR_RS03210, METFOR_RS03310, METFOR_RS03440, METFOR_RS03205, METFOR_RS03315, METFOR_RS03305, METFOR_RS03435, METFOR_RS03200, METFOR_RS03445, METFOR_RS03300, METFOR_RS03450, trxA